Glycolysis / Gluconeogenesis in Pseudohongiella acticola KCTC 42131
Subsystem of EMBL GEMs Pseudohongiella acticola KCTC 42131, a genome-scale metabolic model of Pseudohongiella acticola KCTC 42131. It holds 11 reactions and 14 genes.
The model file names no subsystems; reactions are grouped by the subsystem or pathway that their identifiers have in BiGG, VMH, KEGG or MetaCyc, so a group may be only a fragment of its pathway.

1. Enolase, EC 4.2.1.11
   D-Glycerate 2-phosphate ⇌ H2O + Phosphoenolpyruvate  (cytosol)
   Genes: WP_070115427.1

2. Pyruvate kinase, EC 2.7.1.40
   ADP + H+ + Phosphoenolpyruvate → ATP + Pyruvate  (cytosol)
   Genes: WP_070115515.1

3. Pyruvate dehydrogenase, EC 2.3.1.12
   CoA + NAD+ + Pyruvate → Acetyl-CoA + CO2 + NADH  (cytosol)
   Genes: WP_070115499.1 and WP_070119056.1 and WP_070119057.1

4. Fructose-bisphosphate aldolase, EC 4.1.2.13
   D-Fructose 1,6-bisphosphate ⇌ Dihydroxyacetone phosphate + Glyceraldehyde 3-phosphate  (cytosol)
   Genes: WP_070117368.1

5. Triose-phosphate isomerase, EC 5.3.1.1
   Dihydroxyacetone phosphate ⇌ Glyceraldehyde 3-phosphate  (cytosol)
   Genes: WP_070117877.1

6. Glyceraldehyde-3-phosphate dehydrogenase, EC 1.2.1.59
   Glyceraldehyde 3-phosphate + NAD+ + Phosphate ⇌ 3-Phospho-D-glyceroyl phosphate + H+ + NADH  (cytosol)
   Genes: WP_070117030.1 or WP_070118734.1

7. Glyceraldehyde-3-phosphate dehydrogenase (NAD(P)+) (phosphorylating), EC 1.2.1.59
   3-Phospho-D-glyceroyl phosphate + H+ + NADPH → Glyceraldehyde 3-phosphate + NADP+ + Phosphate  (cytosol)
   Genes: WP_070117030.1

8. Phosphoglycerate kinase, EC 2.7.2.3
   3-Phospho-D-glycerate + ATP ⇌ 3-Phospho-D-glyceroyl phosphate + ADP  (cytosol)
   Genes: WP_083264485.1

9. Hexokinase (D-glucose:ATP), EC 2.7.1.2
   ATP + D-Glucose → ADP + D-Glucose 6-phosphate + H+  (cytosol)
   Genes: WP_083264277.1

10. Glucose-6-phosphate isomerase, EC 5.3.1.9
   D-Glucose 6-phosphate ⇌ D-Fructose 6-phosphate  (cytosol)
   Genes: WP_070116461.1

11. Phosphoglycerate mutase, EC 5.4.2.12
   D-Glycerate 2-phosphate ⇌ 3-Phospho-D-glycerate  (cytosol)
   Genes: WP_070116517.1 or WP_070119181.1